AMP biosynthesis via de novo pathway in Hirundo rustica rustica

Class: Purine metabolism. Proteins placed by automatic annotation (unreviewed entries).

Sub-pathway: AMP from IMP
Step 1 of 2: adenylosuccinate synthase (EC 6.3.4.4). Genes: ADSSL1 (DUI87_24892, A0A3M0JCY6), DUI87_10095 (A0A3M0KMU9)
  IMP + L-aspartate + GTP = N(6)-(1,2-dicarboxyethyl)-AMP + GDP + phosphate + 2 H(+) [RHEA:15753]
Step 2 of 2: adenylosuccinate lyase (EC 4.3.2.2). Genes: DUI87_20385 (A0A3M0JSJ0)
  (2S)-2-[5-amino-1-(5-phospho-beta-D-ribosyl)imidazole-4-carboxamido]succinate = 5-amino-1-(5-phospho-beta-D-ribosyl)imidazole-4-carboxamide + fumarate [RHEA:23920]
  N(6)-(1,2-dicarboxyethyl)-AMP = fumarate + AMP [RHEA:16853]
